7-cyano-7-deazaguanine biosynthesis in Halosegnis rubeus

Class: Purine metabolism. Proteins placed by automatic annotation (unreviewed entries).

Member: 7-carboxy-7-deazaguanine synthase (EC 4.3.99.3). Genes: queE (DM867_12095, A0A5N5UK01)
  6-carboxy-5,6,7,8-tetrahydropterin + H(+) = 7-carboxy-7-carbaguanine + NH4(+) [RHEA:27974]
Member: 7-cyano-7-deazaguanine synthase (EC 6.3.4.20). Genes: queC (DM867_12090, A0A5N5U292)
  7-carboxy-7-carbaguanine + NH4(+) + 2 ATP = 7-cyano-7-carbaguanine + 2 AMP + 2 diphosphate + 2 H(+) [RHEA:27982]
